Thiamine metabolism - Eremothecium cymbalariae
KEGG pathway erc00730
Organism: Eremothecium cymbalariae (Eukaryotes > Fungi > Ascomycetes > Saccharomycetes)
Genes are placed on KEGG's reference pathway by orthology. The organism may not use every step.
Class: Metabolism > Metabolism of cofactors and vitamins

[Thiamine biosynthesis, pyridoxal-5P => TMP/thiamine/TPP (module M00898, complete in this genome)]
1) Glycine + NAD+ => ADP-5-ethyl-4-methylthiazole-2-carboxylate. NAD+ + Glycine + [Protein]-L-cysteine <=> ADP-5-ethyl-4-methylthiazole-2-carboxylate + Nicotinamide + [Protein]-dehydroalanine + 3 H2O (R10685, EC 2.4.2.60). Catalysed by cysteine-dependent adenosine diphosphate thiazole synthase: Ecym_6012.
2) ADP-5-ethyl-4-methylthiazole-2-carboxylate => 2-(2-Carboxy-4-methylthiazol-5-yl)ethyl phosphate. Reaction R10711. No gene is listed for this step.
3) New starting compound: Pyridoxal phosphate => 4-Amino-2-methyl-5-(phosphooxymethyl)pyrimidine. Pyridoxal phosphate + L-Histidine <=> 4-Amino-2-methyl-5-(phosphooxymethyl)pyrimidine (R10686). Catalysed by pyrimidine precursor biosynthesis enzyme: Ecym_3622.
4) 4-Amino-2-methyl-5-(phosphooxymethyl)pyrimidine => 4-Amino-5-hydroxymethyl-2-methylpyrimidine diphosphate. ATP + 4-Amino-2-methyl-5-(phosphooxymethyl)pyrimidine <=> ADP + 4-Amino-5-hydroxymethyl-2-methylpyrimidine diphosphate (R04509, EC 2.7.4.7). Catalysed by hydroxymethylpyrimidine/phosphomethylpyrimidine kinase / thiaminase: Ecym_5248.
5) 4-Amino-5-hydroxymethyl-2-methylpyrimidine diphosphate + 2-(2-Carboxy-4-methylthiazol-5-yl)ethyl phosphate => Thiamin monophosphate. 4-Amino-5-hydroxymethyl-2-methylpyrimidine diphosphate + 2-(2-Carboxy-4-methylthiazol-5-yl)ethyl phosphate <=> Thiamin monophosphate + Diphosphate + CO2 (R10712, EC 2.5.1.3). Catalysed by thiamine-phosphate diphosphorylase / hydroxyethylthiazole kinase: Ecym_2185.
6) Thiamin monophosphate => Thiamine. Thiamin monophosphate + H2O <=> Thiamine + Orthophosphate (R02135, EC 3.1.3.1, 3.1.3.2). Catalysed by alkaline phosphatase: Ecym_2551; low molecular weight phosphotyrosine protein phosphatase: Ecym_3455.
7) Thiamine => Thiamin diphosphate. ATP + Thiamine <=> AMP + Thiamin diphosphate (R00619, EC 2.7.6.2). Catalysed by thiamine pyrophosphokinase: Ecym_4555.

[Further reactions]
5-(2-Hydroxyethyl)-4-methylthiazole => 4-Methyl-5-(2-phosphooxyethyl)thiazole. ATP + 5-(2-Hydroxyethyl)-4-methylthiazole <=> ADP + 4-Methyl-5-(2-phosphooxyethyl)thiazole (R04448, EC 2.7.1.50). Catalysed by thiamine-phosphate diphosphorylase / hydroxyethylthiazole kinase: Ecym_2185.
4-Amino-5-hydroxymethyl-2-methylpyrimidine => 4-Amino-2-methyl-5-(phosphooxymethyl)pyrimidine. ATP + 4-Amino-5-hydroxymethyl-2-methylpyrimidine <=> ADP + 4-Amino-2-methyl-5-(phosphooxymethyl)pyrimidine (R03471, EC 2.7.1.49). Catalysed by hydroxymethylpyrimidine/phosphomethylpyrimidine kinase / thiaminase: Ecym_5248.
4-Amino-5-hydroxymethyl-2-methylpyrimidine diphosphate + 4-Methyl-5-(2-phosphooxyethyl)thiazole => Thiamin monophosphate. 4-Amino-5-hydroxymethyl-2-methylpyrimidine diphosphate + 4-Methyl-5-(2-phosphooxyethyl)thiazole <=> Diphosphate + Thiamin monophosphate (R03223, EC 2.5.1.3). Catalysed by thiamine-phosphate diphosphorylase / hydroxyethylthiazole kinase: Ecym_2185.
Thiamin diphosphate => Thiamin triphosphate. Thiamin diphosphate + ADP <=> Thiamin triphosphate + AMP (R11319, EC 2.7.4.3). Catalysed by adenylate kinase: Ecym_4127.
Thiamine => 4-Amino-5-hydroxymethyl-2-methylpyrimidine + 5-(2-Hydroxyethyl)-4-methylthiazole. Thiamine + H2O <=> 4-Amino-5-hydroxymethyl-2-methylpyrimidine + 5-(2-Hydroxyethyl)-4-methylthiazole + H+ (R02133, EC 3.5.99.2). Catalysed by hydroxymethylpyrimidine/phosphomethylpyrimidine kinase / thiaminase: Ecym_5248.
4-Amino-5-aminomethyl-2-methylpyrimidine => 4-Amino-5-hydroxymethyl-2-methylpyrimidine. 4-Amino-5-aminomethyl-2-methylpyrimidine + H2O <=> 4-Amino-5-hydroxymethyl-2-methylpyrimidine + Ammonia (R09993, EC 3.5.99.2). Catalysed by hydroxymethylpyrimidine/phosphomethylpyrimidine kinase / thiaminase: Ecym_5248.
[Enzyme]-cysteine + L-Cysteine => [Enzyme]-S-sulfanylcysteine. [Enzyme]-cysteine + L-Cysteine <=> [Enzyme]-S-sulfanylcysteine + L-Alanine (R07460, EC 2.8.1.7). Catalysed by cysteine desulfurase: Ecym_1297.

[Compounds on the reference map, across all species]
NAD+; Pyridoxal phosphate; Pyruvate; Glycine; Thiamin diphosphate; L-Tyrosine; L-Cysteine; D-Glyceraldehyde 3-phosphate; Thiamine; Thiamin monophosphate; 4-Amino-5-hydroxymethyl-2-methylpyrimidine; Thiamine acetic acid; Thiamin triphosphate; Aminoimidazole ribotide; 5-(2-Hydroxyethyl)-4-methylthiazole; 4-Methyl-5-(2-phosphooxyethyl)thiazole; 4-Amino-2-methyl-5-(phosphooxymethyl)pyrimidine; 4-Amino-5-hydroxymethyl-2-methylpyrimidine diphosphate; Thiamine aldehyde; 1-Deoxy-D-xylulose 5-phosphate; Iminoglycine; Sulfur-carrier protein; [Enzyme]-cysteine; [Enzyme]-S-sulfanylcysteine; Adenylyl-[sulfur-carrier protein]; Thiocarboxy-[sulfur-carrier protein]; N-Formyl-4-amino-5-aminomethyl-2-methylpyrimidine; 2-[(2R,5Z)-2-Carboxy-4-methylthiazol-5(2H)-ylidene]ethyl phosphate; 2-(2-Carboxy-4-methylthiazol-5-yl)ethyl phosphate; 4-Amino-5-aminomethyl-2-methylpyrimidine; ADP-5-ethyl-4-methylthiazole-2-carboxylate

[Modules complete in this genome]
Thiamine biosynthesis, pyridoxal-5P => TMP/thiamine/TPP (M00898)

[Related pathways]
Glycolysis / Gluconeogenesis; Purine metabolism; Glycine, serine and threonine metabolism; Cysteine and methionine metabolism; Phenylalanine, tyrosine and tryptophan biosynthesis; Vitamin B6 metabolism
